One subsystem of AGORA2 Faecalibacterium prausnitzii ERR1022327, a genome-scale metabolic model of Faecalibacterium prausnitzii ERR1022327, version 2.01: 135 reactions and 95 genes (part 2 of 2).

59. Glycyl-L-phenylalanine transport via ABC system
   ATP [cytosol] + Glycylphenylalanine [extracellular space] + H2O [cytosol] -> ADP [cytosol] + Glycylphenylalanine [cytosol] + H+ [cytosol] + phosphate [cytosol]
   Genes: (ERR1022327.contigs.RAST.CDS.1630 or ERR1022327.contigs.RAST.CDS.1851 or ERR1022327.contigs.RAST.CDS.837) or (ERR1022327.contigs.RAST.CDS.835 or ERR1022327.contigs.RAST.CDS.1849 or ERR1022327.contigs.RAST.CDS.1632) or (ERR1022327.contigs.RAST.CDS.1631 or ERR1022327.contigs.RAST.CDS.836 or ERR1022327.contigs.RAST.CDS.1850) or (ERR1022327.contigs.RAST.CDS.2534 or ERR1022327.contigs.RAST.CDS.833 or ERR1022327.contigs.RAST.CDS.1636 or ERR1022327.contigs.RAST.CDS.1634 or ERR1022327.contigs.RAST.CDS.1532)

60. Glycyl-L-proline transport via ABC system
   ATP [cytosol] + Glycylproline [extracellular space] + H2O [cytosol] -> ADP [cytosol] + Glycylproline [cytosol] + H+ [cytosol] + phosphate [cytosol]
   Genes: (ERR1022327.contigs.RAST.CDS.1851 or ERR1022327.contigs.RAST.CDS.1630 or ERR1022327.contigs.RAST.CDS.837) or (ERR1022327.contigs.RAST.CDS.1849 or ERR1022327.contigs.RAST.CDS.1632 or ERR1022327.contigs.RAST.CDS.835) or (ERR1022327.contigs.RAST.CDS.836 or ERR1022327.contigs.RAST.CDS.1850 or ERR1022327.contigs.RAST.CDS.1631) or (ERR1022327.contigs.RAST.CDS.833 or ERR1022327.contigs.RAST.CDS.2534 or ERR1022327.contigs.RAST.CDS.1532 or ERR1022327.contigs.RAST.CDS.1634 or ERR1022327.contigs.RAST.CDS.1636)

61. Glycyl-L-tyrosine transport via ABC system
   ATP [cytosol] + Glycyl-L-tyrosine [extracellular space] + H2O [cytosol] -> ADP [cytosol] + Glycyl-L-tyrosine [cytosol] + H+ [cytosol] + phosphate [cytosol]
   Genes: (ERR1022327.contigs.RAST.CDS.1851 or ERR1022327.contigs.RAST.CDS.1630 or ERR1022327.contigs.RAST.CDS.837) or (ERR1022327.contigs.RAST.CDS.1849 or ERR1022327.contigs.RAST.CDS.1632 or ERR1022327.contigs.RAST.CDS.835) or (ERR1022327.contigs.RAST.CDS.1631 or ERR1022327.contigs.RAST.CDS.836 or ERR1022327.contigs.RAST.CDS.1850) or (ERR1022327.contigs.RAST.CDS.1532 or ERR1022327.contigs.RAST.CDS.1634 or ERR1022327.contigs.RAST.CDS.1636 or ERR1022327.contigs.RAST.CDS.833 or ERR1022327.contigs.RAST.CDS.2534)

62. Glycine Reversible Transport via Proton Symport
   Glycine [extracellular space] + H+ [extracellular space] <-> Glycine [cytosol] + H+ [cytosol]

63. H2O Transport via Diffusion
   H2O [extracellular space] <-> H2O [cytosol]

64. Heme transport via ABC system, EC 3.6.3.41
   ATP [cytosol] + H2O [cytosol] + Protoheme [extracellular space] -> ADP [cytosol] + H+ [cytosol] + Protoheme [cytosol] + phosphate [cytosol]

65. hexanesulfonate transport via ABC system
   ATP [cytosol] + H2O [cytosol] + hexanesulfonate [extracellular space] -> ADP [cytosol] + H+ [cytosol] + hexanesulfonate [cytosol] + phosphate [cytosol]
   Genes: unknown genes and ERR1022327.contigs.RAST.CDS.1828

66. Mercury (Hg+2) ABC transporter
   ATP [cytosol] + H2O [cytosol] + Hg2+ [cytosol] -> ADP [cytosol] + H+ [cytosol] + Hg2+ [extracellular space] + phosphate [cytosol]
   Genes: ERR1022327.contigs.RAST.CDS.1050 or ERR1022327.contigs.RAST.CDS.2506 or ERR1022327.contigs.RAST.CDS.2079

67. L-histidine reversible transport via proton symport
   H+ [extracellular space] + L-histidine [extracellular space] <-> H+ [cytosol] + L-histidine [cytosol]

68. Hypoxanthine Transport
   Hypoxanthine [extracellular space] <-> Hypoxanthine [cytosol]
   Genes: ERR1022327.contigs.RAST.CDS.1221

69. L-isoleucine transport via ABC system
   ATP [cytosol] + H2O [cytosol] + L-isoleucine [extracellular space] -> ADP [cytosol] + H+ [cytosol] + L-isoleucine [cytosol] + phosphate [cytosol]
   Genes: ERR1022327.contigs.RAST.CDS.1334 or ERR1022327.contigs.RAST.CDS.1330 or ERR1022327.contigs.RAST.CDS.1332 or ERR1022327.contigs.RAST.CDS.1333 or ERR1022327.contigs.RAST.CDS.1331

70. L-isoleucine reversible transport via proton symport
   H+ [extracellular space] + L-isoleucine [extracellular space] <-> H+ [cytosol] + L-isoleucine [cytosol]
   Genes: ERR1022327.contigs.RAST.CDS.1830 or (ERR1022327.contigs.RAST.CDS.2080 or ERR1022327.contigs.RAST.CDS.2081)

71. Transport of Inosine (Diffusion)
   Inosine [extracellular space] <-> Inosine [cytosol]

72. isethionate transport via ABC system
   ATP [cytosol] + H2O [cytosol] + Isethionic acid [extracellular space] -> ADP [cytosol] + H+ [cytosol] + Isethionic acid [cytosol] + phosphate [cytosol]
   Genes: unknown gene and ERR1022327.contigs.RAST.CDS.1828 and unknown gene

73. L-cysteate transport via ABC system
   L-cysteate(1-) [extracellular space] + ATP [cytosol] + H2O [cytosol] -> L-cysteate(1-) [cytosol] + ADP [cytosol] + H+ [cytosol] + phosphate [cytosol]
   Genes: ERR1022327.contigs.RAST.CDS.1828 and unknown genes

74. L-leucine transport via ABC system
   ATP [cytosol] + H2O [cytosol] + L-leucine [extracellular space] -> ADP [cytosol] + H+ [cytosol] + L-leucine [cytosol] + phosphate [cytosol]
   Genes: ERR1022327.contigs.RAST.CDS.1334 or ERR1022327.contigs.RAST.CDS.1330 or ERR1022327.contigs.RAST.CDS.1332 or ERR1022327.contigs.RAST.CDS.1333 or ERR1022327.contigs.RAST.CDS.1331

75. L-leucine reversible transport via proton symport
   H+ [extracellular space] + L-leucine [extracellular space] <-> H+ [cytosol] + L-leucine [cytosol]
   Genes: ERR1022327.contigs.RAST.CDS.1830 or (ERR1022327.contigs.RAST.CDS.2081 or ERR1022327.contigs.RAST.CDS.2080)

76. L-lysine reversible transport via proton symport
   H+ [extracellular space] + L-lysine [extracellular space] <-> H+ [cytosol] + L-lysine [cytosol]

77. maltose transport via ABC system, EC 3.6.3.19
   ATP [cytosol] + H2O [cytosol] + Maltose [extracellular space] -> ADP [cytosol] + H+ [cytosol] + Maltose [cytosol] + phosphate [cytosol]
   Genes: (ERR1022327.contigs.RAST.CDS.1768 and ERR1022327.contigs.RAST.CDS.1769 and ERR1022327.contigs.RAST.CDS.1770) or ERR1022327.contigs.RAST.CDS.273

78. maltose transport via PEP:Pyr PTS
   Maltose [extracellular space] + Phosphoenolpyruvate [cytosol] -> Maltose 6-phosphate [cytosol] + Pyruvate [cytosol]
   Genes: unknown gene and ERR1022327.contigs.RAST.CDS.2242 and (ERR1022327.contigs.RAST.CDS.2011 or ERR1022327.contigs.RAST.CDS.2287) and ERR1022327.contigs.RAST.CDS.2242

79. mannotriose transport via ABC transporter
   ATP [cytosol] + H2O [cytosol] + mannotriose (beta-1,4) [extracellular space] -> ADP [cytosol] + H+ [cytosol] + mannotriose (beta-1,4) [cytosol] + phosphate [cytosol]

80. D-mannose transport via PEP:Pyr PTS
   D-Mannose [extracellular space] + Phosphoenolpyruvate [cytosol] -> D-Mannose 6-phosphate [cytosol] + Pyruvate [cytosol]
   Genes: unknown gene and (ERR1022327.contigs.RAST.CDS.2011 or ERR1022327.contigs.RAST.CDS.2287) and unknown genes

81. Melibiose transport in via symport, reversible
   H+ [extracellular space] + Melibiose [extracellular space] <-> H+ [cytosol] + Melibiose [cytosol]
   Genes: ERR1022327.contigs.RAST.CDS.416 or ERR1022327.contigs.RAST.CDS.806

82. L-methionyl-L-alanine transport via ABC system
   ATP [cytosol] + H2O [cytosol] + L-methionyl-L-alanine [extracellular space] -> ADP [cytosol] + H+ [cytosol] + L-methionyl-L-alanine [cytosol] + phosphate [cytosol]
   Genes: (ERR1022327.contigs.RAST.CDS.1851 or ERR1022327.contigs.RAST.CDS.1630 or ERR1022327.contigs.RAST.CDS.837) or (ERR1022327.contigs.RAST.CDS.835 or ERR1022327.contigs.RAST.CDS.1632 or ERR1022327.contigs.RAST.CDS.1849) or (ERR1022327.contigs.RAST.CDS.1631 or ERR1022327.contigs.RAST.CDS.1850 or ERR1022327.contigs.RAST.CDS.836) or (ERR1022327.contigs.RAST.CDS.1532 or ERR1022327.contigs.RAST.CDS.1634 or ERR1022327.contigs.RAST.CDS.1636 or ERR1022327.contigs.RAST.CDS.833 or ERR1022327.contigs.RAST.CDS.2534)

83. D-methionine transport via ABC system
   ATP [cytosol] + H2O [cytosol] + D-Methionine [extracellular space] -> ADP [cytosol] + H+ [cytosol] + D-Methionine [cytosol] + phosphate [cytosol]
   Genes: ERR1022327.contigs.RAST.CDS.1839 and ERR1022327.contigs.RAST.CDS.1841 and unknown gene

84. L-methionine S-oxide transport via ABC system
   ATP [cytosol] + H2O [cytosol] + L-Methionine Sulfoxide [extracellular space] -> ADP [cytosol] + H+ [cytosol] + L-Methionine Sulfoxide [cytosol] + phosphate [cytosol]
   Genes: ERR1022327.contigs.RAST.CDS.1839 and ERR1022327.contigs.RAST.CDS.1841 and unknown gene

85. L-methionine R-oxide transport via ABC system
   ATP [cytosol] + H2O [cytosol] + L-methionine-R-sulfoxide [extracellular space] -> ADP [cytosol] + H+ [cytosol] + L-methionine-R-sulfoxide [cytosol] + phosphate [cytosol]
   Genes: ERR1022327.contigs.RAST.CDS.1839 and ERR1022327.contigs.RAST.CDS.1841 and unknown gene

86. L-methionine transport via ABC system
   ATP [cytosol] + H2O [cytosol] + L-methionine [extracellular space] -> ADP [cytosol] + H+ [cytosol] + L-methionine [cytosol] + phosphate [cytosol]
   Genes: ERR1022327.contigs.RAST.CDS.1841 and ERR1022327.contigs.RAST.CDS.1839 and unknown gene

87. magnesium transport via ABC system, EC 3.6.3.2
   ATP [cytosol] + H2O [cytosol] + magnesium [extracellular space] -> ADP [cytosol] + H+ [cytosol] + magnesium [cytosol] + phosphate [cytosol]

88. Menaquinone secretion (menaquinone 7)
   Menaquinone 7 [extracellular space] -> Menaquinone 7 [cytosol]

89. Facilitated Diffusion via Aquaporin into Extracellular Space
   methylammonium [cytosol] <-> methylammonium [extracellular space]

90. mannitol transport via PEP:Pyr PTS
   D-Mannitol [extracellular space] + Phosphoenolpyruvate [cytosol] -> D-Mannitol 1-phosphate [cytosol] + Pyruvate [cytosol]
   Genes: unknown gene and (ERR1022327.contigs.RAST.CDS.2287 or ERR1022327.contigs.RAST.CDS.2011) and unknown genes

91. manganese transport in via proton symport
   H+ [extracellular space] + Mn2+ [extracellular space] -> H+ [cytosol] + Mn2+ [cytosol]

92. MOPS transport via ABC system
   ATP [cytosol] + H2O [cytosol] + 3-(n-Morpholino)Propanesulfonic Acid [extracellular space] -> ADP [cytosol] + H+ [cytosol] + 3-(n-Morpholino)Propanesulfonic Acid [cytosol] + phosphate [cytosol]
   Genes: unknown gene and ERR1022327.contigs.RAST.CDS.1828 and unknown gene

93. methanesulfonate transport via ABC system (periplasm)
   ATP [cytosol] + H2O [cytosol] + methanesulfonate [extracellular space] -> ADP [cytosol] + H+ [cytosol] + methanesulfonate [cytosol] + phosphate [cytosol]
   Genes: unknown genes and ERR1022327.contigs.RAST.CDS.1828

94. Nicotinic acid transport by proton symport reversible
   H+ [cytosol] + Nicotinate [cytosol] <-> H+ [extracellular space] + Nicotinate [extracellular space]

95. Sodium Proton Antiporter (H:Na Is 1:1)
   H+ [extracellular space] + Sodium [cytosol] <-> H+ [cytosol] + Sodium [extracellular space]
   Genes: (ERR1022327.contigs.RAST.CDS.2073 or ERR1022327.contigs.RAST.CDS.1776) or ((ERR1022327.contigs.RAST.CDS.2073 or ERR1022327.contigs.RAST.CDS.1776) and unknown gene)

96. Transport of Ammonium ion, EC 3.2.1.18
   Ammonium [extracellular space] <-> Ammonium [cytosol]

97. nitrate transport via ABC system
   ATP [cytosol] + H2O [cytosol] + Nitrate [extracellular space] -> ADP [cytosol] + H+ [cytosol] + Nitrate [cytosol] + phosphate [cytosol]
   Genes: ERR1022327.contigs.RAST.CDS.1831

98. O2 transport in via diffusion
   O2 [extracellular space] -> O2 [cytosol]

99. Octadecanoate transport via proton symport
   H+ [extracellular space] + octadecanoate (n-C18:0) [extracellular space] -> H+ [cytosol] + octadecanoate (n-C18:0) [cytosol]

100. Orotate Transporter
   H+ [extracellular space] + Orotate [extracellular space] -> H+ [cytosol] + Orotate [cytosol]

101. Lead (Pb+2) ABC transporter
   ATP [cytosol] + H2O [cytosol] + Lead [cytosol] -> ADP [cytosol] + H+ [cytosol] + Lead [extracellular space] + phosphate [cytosol]
   Genes: ERR1022327.contigs.RAST.CDS.2079 or ERR1022327.contigs.RAST.CDS.2506 or ERR1022327.contigs.RAST.CDS.1050

102. L-phenylalanine reversible transport via proton symport
   H+ [extracellular space] + L-phenylalanine [extracellular space] <-> H+ [cytosol] + L-phenylalanine [cytosol]

103. phosphate transport via ABC system, EC 3.6.3.27
   ATP [cytosol] + H2O [cytosol] + phosphate [extracellular space] -> ADP [cytosol] + H+ [cytosol] + 2 phosphate [cytosol]
   Genes: ERR1022327.contigs.RAST.CDS.1999 and (ERR1022327.contigs.RAST.CDS.2001 or ERR1022327.contigs.RAST.CDS.1128) and ERR1022327.contigs.RAST.CDS.1998 and ERR1022327.contigs.RAST.CDS.2000

104. PIt7ir
   3 Sodium [extracellular space] + phosphate [extracellular space] -> 3 Sodium [cytosol] + phosphate [cytosol]
   Genes: ERR1022327.contigs.RAST.CDS.2485 or ERR1022327.contigs.RAST.CDS.880 or ERR1022327.contigs.RAST.CDS.2690

105. Pantothenate sodium symporter
   Sodium [extracellular space] + (R)-Pantothenate [extracellular space] -> Sodium [cytosol] + (R)-Pantothenate [cytosol]

106. proline transporter
   Sodium [extracellular space] + L-proline [extracellular space] <-> Sodium [cytosol] + L-proline [cytosol]
   Genes: ERR1022327.contigs.RAST.CDS.2405

107. Putrescine-ABC transport, EC 3.6.3.31
   ATP [cytosol] + H2O [cytosol] + Putrescine [extracellular space] -> ADP [cytosol] + H+ [cytosol] + phosphate [cytosol] + Putrescine [cytosol]
   Genes: ERR1022327.contigs.RAST.CDS.2596 and ERR1022327.contigs.RAST.CDS.2593 and ERR1022327.contigs.RAST.CDS.2595 and unknown genes and ERR1022327.contigs.RAST.CDS.2594

108. Pyridoxal transport via ECF transporter
   ATP [cytosol] + H2O [cytosol] + Pyridoxal [extracellular space] -> ADP [cytosol] + H+ [cytosol] + phosphate [cytosol] + Pyridoxal [cytosol]

109. riboflavin transport in via proton symport reversible
   H+ [extracellular space] + Riboflavin [extracellular space] <-> H+ [cytosol] + Riboflavin [cytosol]
   Genes: ERR1022327.contigs.RAST.CDS.907

110. salicin transport via PEP:Pyr PTS
   Phosphoenolpyruvate [cytosol] + Salicin [extracellular space] -> Pyruvate [cytosol] + Salicin 6-phosphate [cytosol]
   Genes: (ERR1022327.contigs.RAST.CDS.113 or ERR1022327.contigs.RAST.CDS.1025) and (ERR1022327.contigs.RAST.CDS.113 or ERR1022327.contigs.RAST.CDS.1025) and unknown gene and (ERR1022327.contigs.RAST.CDS.113 or ERR1022327.contigs.RAST.CDS.1025) and (ERR1022327.contigs.RAST.CDS.2011 or ERR1022327.contigs.RAST.CDS.2287)

111. D sorbitol transport via PEPPyr PTS
   Phosphoenolpyruvate [cytosol] + D-glucitol [extracellular space] -> Pyruvate [cytosol] + D-Sorbitol 6-phosphate [cytosol]
   Genes: unknown genes and (ERR1022327.contigs.RAST.CDS.2011 or ERR1022327.contigs.RAST.CDS.2287) and unknown gene

112. sulfate transport in via proton symport
   H+ [extracellular space] + sulfate [extracellular space] <-> H+ [cytosol] + sulfate [cytosol]

113. spermidine transport via ABC system, EC 3.6.3.31
   ATP [cytosol] + H2O [cytosol] + Spermidine [extracellular space] -> ADP [cytosol] + H+ [cytosol] + phosphate [cytosol] + Spermidine [cytosol]
   Genes: ERR1022327.contigs.RAST.CDS.2595 and unknown genes and ERR1022327.contigs.RAST.CDS.2594 and ERR1022327.contigs.RAST.CDS.2596 and ERR1022327.contigs.RAST.CDS.2593

114. stachyose transport via ABC system (import)
   ATP [cytosol] + H2O [cytosol] + Stachyose [extracellular space] -> ADP [cytosol] + H+ [cytosol] + phosphate [cytosol] + Stachyose [cytosol]

115. succinate transport via proton symport
   H+ [extracellular space] + Succinate [extracellular space] <-> H+ [cytosol] + Succinate [cytosol]

116. sucrose transport via PEP:Pyr PTS, EC 2.7.1.69
   Phosphoenolpyruvate [cytosol] + Sucrose [extracellular space] -> Pyruvate [cytosol] + Sucrose 6-phosphate [cytosol]
   Genes: unknown genes and (ERR1022327.contigs.RAST.CDS.2011 or ERR1022327.contigs.RAST.CDS.2287)

117. sulfoacetate transport via ABC system
   ATP [cytosol] + H2O [cytosol] + sulfoacetate [extracellular space] -> ADP [cytosol] + H+ [cytosol] + phosphate [cytosol] + sulfoacetate [cytosol]
   Genes: unknown gene and ERR1022327.contigs.RAST.CDS.1828 and unknown gene

118. taurine transport via ABC system, EC 3.6.3.36
   ATP [cytosol] + H2O [cytosol] + Taurine [extracellular space] -> ADP [cytosol] + H+ [cytosol] + phosphate [cytosol] + Taurine [cytosol]
   Genes: (unknown gene and ERR1022327.contigs.RAST.CDS.1828 and unknown gene) or ERR1022327.contigs.RAST.CDS.1831

119. Thymidine Transport in via Proton Symport Reversible
   H+ [extracellular space] + Thymidine [extracellular space] <-> H+ [cytosol] + Thymidine [cytosol]

120. Thiamine Transport in via Proton Antiport
   H+ [cytosol] + Thiamin [extracellular space] <-> H+ [extracellular space] + Thiamin [cytosol]

121. trehalose transport via PEP:Pyr PTS, EC 2.7.1.69
   Phosphoenolpyruvate [cytosol] + Trehalose [extracellular space] -> Pyruvate [cytosol] + alpha,alpha-Trehalose 6-phosphate [cytosol]
   Genes: unknown genes and (ERR1022327.contigs.RAST.CDS.2287 or ERR1022327.contigs.RAST.CDS.2011)

122. L-tryptophan reversible transport via proton symport
   H+ [extracellular space] + L-tryptophan [extracellular space] <-> H+ [cytosol] + L-tryptophan [cytosol]

123. L-tyrosine reversible transport via proton symport
   H+ [extracellular space] + L-tyrosine [extracellular space] <-> H+ [cytosol] + L-tyrosine [cytosol]

124. uracil transport in via proton symport reversible
   H+ [extracellular space] + uracil [extracellular space] <-> H+ [cytosol] + uracil [cytosol]
   Genes: ERR1022327.contigs.RAST.CDS.2603

125. L-valine transport via ABC system
   ATP [cytosol] + H2O [cytosol] + L-valine [extracellular space] -> ADP [cytosol] + H+ [cytosol] + phosphate [cytosol] + L-valine [cytosol]
   Genes: ERR1022327.contigs.RAST.CDS.1334 or ERR1022327.contigs.RAST.CDS.1330 or ERR1022327.contigs.RAST.CDS.1332 or ERR1022327.contigs.RAST.CDS.1333 or ERR1022327.contigs.RAST.CDS.1331

126. L-valine reversible transport via proton symport
   H+ [extracellular space] + L-valine [extracellular space] <-> H+ [cytosol] + L-valine [cytosol]
   Genes: ERR1022327.contigs.RAST.CDS.1830 or (ERR1022327.contigs.RAST.CDS.2080 or ERR1022327.contigs.RAST.CDS.2081)

127. xanthine transport in via proton symport
   H+ [extracellular space] + Xanthine [extracellular space] -> H+ [cytosol] + Xanthine [cytosol]

128. D-Xylose Reversible Transport
   aldehydo-D-xylose [extracellular space] <-> aldehydo-D-xylose [cytosol]
   Genes: ERR1022327.contigs.RAST.CDS.1348 or ERR1022327.contigs.RAST.CDS.138 or ERR1022327.contigs.RAST.CDS.365 or ERR1022327.contigs.RAST.CDS.15

129. zinc transport via ABC system, EC 3.6.3.5
   ATP [cytosol] + H2O [cytosol] + Zinc [extracellular space] -> ADP [cytosol] + H+ [cytosol] + phosphate [cytosol] + Zinc [cytosol]
   Genes: ERR1022327.contigs.RAST.CDS.2416 and ERR1022327.contigs.RAST.CDS.2415 and ERR1022327.contigs.RAST.CDS.2414

130. Major Facilitator (Mfs) Tcdb:2.A.18.6.3
   L-glutamate [extracellular space] + Sodium [extracellular space] -> L-glutamate [cytosol] + Sodium [cytosol]
   Genes: ERR1022327.contigs.RAST.CDS.785

131. Major Facilitator(MFS) TCDB:2.A.1.14.6
   Chloride [extracellular space] <-> Chloride [cytosol]

132. Copper transport via ABC system, EC 3.6.3.4
   ATP [cytosol] + Cu2+ [extracellular space] + H2O [cytosol] -> ADP [cytosol] + Cu2+ [cytosol] + H+ [cytosol] + phosphate [cytosol]
   Genes: ERR1022327.contigs.RAST.CDS.1050 or ERR1022327.contigs.RAST.CDS.2506 or ERR1022327.contigs.RAST.CDS.2079

133. Copper export via ATPase, EC 3.6.3, 3.6.3.4
   ATP [cytosol] + Cu2+ [cytosol] + H2O [cytosol] -> ADP [cytosol] + Cu2+ [extracellular space] + H+ [cytosol] + phosphate [cytosol]
   Genes: ERR1022327.contigs.RAST.CDS.2506 or ERR1022327.contigs.RAST.CDS.1050 or ERR1022327.contigs.RAST.CDS.2079

134. potassium transport via uniport reversible (facilitated diffusion)
   potassium [extracellular space] <-> potassium [cytosol]

135. potassium proton antiporter irreversible
   H+ [extracellular space] + potassium [cytosol] -> H+ [cytosol] + potassium [extracellular space]
   Genes: (ERR1022327.contigs.RAST.CDS.1588 or ERR1022327.contigs.RAST.CDS.1504) or ERR1022327.contigs.RAST.CDS.1704 or (ERR1022327.contigs.RAST.CDS.1503 or ERR1022327.contigs.RAST.CDS.2237 or ERR1022327.contigs.RAST.CDS.2236 or ERR1022327.contigs.RAST.CDS.1703)

Subsystem: Transport, extracellular